Organism: Musa acuminata
Source: MapMan bin assignment (PLAZA 5.0)

Genes assigned to this bin (5):
Ma06_g28160, Ma04_g20100, Ma04_g15440, Ma02_g11200, Ma08_g26700

MapMan bin: Lipid metabolism > glycerolipid biosynthesis > phosphatidylglycerol > phosphatidylglycerophosphate phosphatase (PTPMT)
Identifier: 5.2.7.4
Parent bin: Lipid metabolism > glycerolipid biosynthesis > phosphatidylglycerol
